DTTP biosynthesis in Loktanella atrilutea

Class: Pyrimidine metabolism. Proteins placed by automatic annotation (unreviewed entries).

Member: thymidylate synthase (FAD) (EC 2.1.1.148). Genes: thyX (SAMN05444339_104226, A0A1M5A2S2)
  dUMP + (6R)-5,10-methylene-5,6,7,8-tetrahydrofolate + NADPH + H(+) = dTMP + (6S)-5,6,7,8-tetrahydrofolate + NADP(+) [RHEA:29043]
